Cysteine and methionine metabolism - Streptomyces rectiverticillatus
KEGG pathway srk00270
Organism: Streptomyces rectiverticillatus (Prokaryotes > Bacteria > Actinomycetota > Streptomyces)
The steps and any description are KEGG's general ones. This genome's genes are matched to them by orthology.
Class: Metabolism > Amino acid metabolism

[Methionine degradation (module M00035, complete in this genome)]
1. L-Methionine => S-Adenosyl-L-methionine. Orthophosphate + Diphosphate + S-Adenosyl-L-methionine <=> ATP + L-Methionine + H2O (R00177, EC 2.5.1.6). Catalysed by S-adenosylmethionine synthetase: FGW37_05880, FGW37_16205, FGW37_16510.
2. S-Adenosyl-L-methionine => S-Adenosyl-L-homocysteine. S-Adenosyl-L-methionine + DNA cytosine <=> S-Adenosyl-L-homocysteine + 5-Methylcytosine in DNA (R04858, EC 2.1.1.37). Catalysed by DNA (cytosine-5)-methyltransferase 1: FGW37_15060, FGW37_15085, FGW37_15090, FGW37_29975.
3. S-Adenosyl-L-homocysteine => L-Homocysteine. S-Adenosyl-L-homocysteine + H2O <=> Adenosine + L-Homocysteine (R00192, EC 3.13.2.1). Catalysed by adenosylhomocysteinase: FGW37_12570, FGW37_16185.
4. L-Serine + L-Homocysteine => L-Cystathionine. L-Serine + L-Homocysteine <=> L-Cystathionine + H2O (R01290, EC 4.2.1.22). Catalysed by cystathionine beta-synthase: FGW37_12840, FGW37_28400.

[Cysteine biosynthesis, serine => cysteine (module M00021, complete in this genome)]
1. L-Serine <=> O-Acetyl-L-serine. L-Serine + Acetyl-CoA <=> O-Acetyl-L-serine + CoA (R00586, EC 2.3.1.30). Catalysed by serine O-acetyltransferase: FGW37_17565.
2. O-Acetyl-L-serine + Hydrogen sulfide => L-Cysteine. O-Acetyl-L-serine + Hydrogen sulfide <=> L-Cysteine + Acetate (R00897, EC 2.5.1.47). Catalysed by cysteine synthase: FGW37_17550.

[Methionine biosynthesis, aspartate => homoserine => methionine (module M00017, partly present)]
1. L-Aspartate => 4-Phospho-L-aspartate. ATP + L-Aspartate <=> ADP + 4-Phospho-L-aspartate (R00480, EC 2.7.2.4). Catalysed by aspartate kinase: FGW37_17765.
2. 4-Phospho-L-aspartate => L-Aspartate 4-semialdehyde. L-Aspartate 4-semialdehyde + Orthophosphate + NADP+ <=> 4-Phospho-L-aspartate + NADPH + H+ (R02291, EC 1.2.1.11). Catalysed by aspartate-semialdehyde dehydrogenase: FGW37_11170, FGW37_17770.
3. L-Aspartate 4-semialdehyde <=> L-Homoserine. L-Homoserine + NAD+ <=> L-Aspartate 4-semialdehyde + NADH + H+ (R01773, EC 1.1.1.3). Catalysed by homoserine dehydrogenase: FGW37_22505. Alternatively: L-Homoserine + NADP+ <=> L-Aspartate 4-semialdehyde + NADPH + H+ (R01775, EC 1.1.1.3). Catalysed by homoserine dehydrogenase: FGW37_22505.
4. L-Homoserine <=> O-Succinyl-L-homoserine. Reaction R01777. No gene is listed for this step.
5. O-Succinyl-L-homoserine => L-Cystathionine. O-Succinyl-L-homoserine + L-Cysteine <=> L-Cystathionine + Succinate (R03260, EC 2.5.1.48). Catalysed by cystathionine gamma-synthase: FGW37_20735.
6. From the product of step 3: L-Homoserine => O-Phospho-L-homoserine. ATP + L-Homoserine <=> ADP + O-Phospho-L-homoserine (R01771, EC 2.7.1.39). Catalysed by homoserine kinase: FGW37_22515.
7. O-Phospho-L-homoserine => L-Cystathionine. Reaction R13363. No gene is listed for this step.
8. L-Cystathionine => L-Homocysteine. L-Cystathionine + H2O <=> L-Homocysteine + Ammonia + Pyruvate (R01286, EC 4.4.1.13). Catalysed by cysteine-S-conjugate beta-lyase: FGW37_02725.
9. L-Homocysteine => L-Methionine. 5-Methyltetrahydrofolate + L-Homocysteine <=> Tetrahydrofolate + L-Methionine (R00946, EC 2.1.1.13). Catalysed by 5-methyltetrahydrofolate--homocysteine methyltransferase: metH (FGW37_06805), metH (FGW37_16195). Alternatively: 5-Methyltetrahydropteroyltri-L-glutamate + L-Homocysteine <=> Tetrahydropteroyltri-L-glutamate + L-Methionine (R04405, EC 2.1.1.14). Catalysed by 5-methyltetrahydropteroyltriglutamate--homocysteine methyltransferase: metE (FGW37_02335).

[Methionine salvage pathway (module M00034, partly present)]
1. L-Methionine => S-Adenosyl-L-methionine. Reaction R00177 (FGW37_05880, FGW37_16205, FGW37_16510), as in step 1 of module M00035.
2. S-Adenosyl-L-methionine => S-Adenosylmethioninamine. Reaction R00178. No gene is listed for this step.
3. S-Adenosylmethioninamine => 5'-Methylthioadenosine. S-Adenosylmethioninamine + Putrescine <=> 5'-Methylthioadenosine + Spermidine (R01920, EC 2.5.1.16). Catalysed by spermidine synthase: FGW37_15465.
4. 5'-Methylthioadenosine => 5-Methylthio-D-ribose. Reaction R01401. No gene is listed for this step.
5. 5-Methylthio-D-ribose => S-Methyl-5-thio-D-ribose 1-phosphate. Reaction R04143. No gene is listed for this step.
  Alternative to steps 4-5: 5'-Methylthioadenosine => S-Methyl-5-thio-D-ribose 1-phosphate. 5'-Methylthioadenosine + Orthophosphate <=> Adenine + S-Methyl-5-thio-D-ribose 1-phosphate (R01402, EC 2.4.2.28). Catalysed by 5'-methylthioadenosine phosphorylase: FGW37_13400; purine-nucleoside/S-methyl-5'-thioadenosine phosphorylase / adenosine deaminase: pgeF (FGW37_08730).
6. S-Methyl-5-thio-D-ribose 1-phosphate <=> S-Methyl-5-thio-D-ribulose 1-phosphate (R04420, EC 5.3.1.23). Catalysed by methylthioribose-1-phosphate isomerase: mtnA (FGW37_12535).
7. S-Methyl-5-thio-D-ribulose 1-phosphate => 2,3-Diketo-5-methylthiopentyl-1-phosphate. S-Methyl-5-thio-D-ribulose 1-phosphate <=> 2,3-Diketo-5-methylthiopentyl-1-phosphate + H2O (R07392, EC 4.2.1.109). Catalysed by methylthioribulose-1-phosphate dehydratase: mtnB (FGW37_27340).
8. 2,3-Diketo-5-methylthiopentyl-1-phosphate => 2-Hydroxy-3-keto-5-methylthiopentenyl-1-phosphate. Reaction R07393. No gene is listed for this step.
9. 2-Hydroxy-3-keto-5-methylthiopentenyl-1-phosphate => 1,2-Dihydroxy-5-(methylthio)pent-1-en-3-one. Reaction R07394. No gene is listed for this step.
  Alternative to steps 8-9: 2,3-Diketo-5-methylthiopentyl-1-phosphate => 1,2-Dihydroxy-5-(methylthio)pent-1-en-3-one. 2,3-Diketo-5-methylthiopentyl-1-phosphate + H2O <=> 1,2-Dihydroxy-5-(methylthio)pent-1-en-3-one + Orthophosphate (R07395, EC 3.1.3.77). Catalysed by enolase-phosphatase E1: mtnC (FGW37_27345).
10. 1,2-Dihydroxy-5-(methylthio)pent-1-en-3-one => 4-Methylthio-2-oxobutanoic acid. 1,2-Dihydroxy-5-(methylthio)pent-1-en-3-one + Oxygen <=> 4-Methylthio-2-oxobutanoic acid + Formate (R07364, EC 1.13.11.54). Catalysed by 1,2-dihydroxy-3-keto-5-methylthiopentene dioxygenase: FGW37_27350.
11. 4-Methylthio-2-oxobutanoic acid => L-Methionine. Reaction R07396 or R12507. No gene is listed for this step.

[Further reactions]
  L-Cystathionine <=> L-Cysteine. L-Cystathionine + H2O <=> L-Cysteine + Ammonia + 2-Oxobutanoate (R01001, EC 4.4.1.1). Catalysed by cystathionine gamma-lyase: FGW37_16825.
  1,2-Dihydroxy-5-(methylthio)pent-1-en-3-one => 3-(Methylthio)propanoate. 1,2-Dihydroxy-5-(methylthio)pent-1-en-3-one + Oxygen <=> 3-(Methylthio)propanoate + Formate + CO (R07363, EC 1.13.11.53). Catalysed by 1,2-dihydroxy-3-keto-5-methylthiopentene dioxygenase: FGW37_27350.
  L-Homocysteine => L-Methionine. S-Methyl-L-methionine + L-Homocysteine <=> 2 L-Methionine (R11063, EC 2.1.1.10). Catalysed by homocysteine S-methyltransferase: mmuM (FGW37_25040).
  O-Acetyl-L-homoserine => L-Homocysteine. O-Acetyl-L-homoserine + Thiosulfate + Thioredoxin + H+ <=> L-Homocysteine + Sulfite + Thioredoxin disulfide + Acetate (R02026). Catalysed by cystathionine gamma-synthase: FGW37_20735.
  O-Acetyl-L-homoserine => L-Cystathionine. O-Acetyl-L-homoserine + L-Cysteine <=> L-Cystathionine + Acetate (R03217, EC 2.5.1.48). Catalysed by cystathionine gamma-synthase: FGW37_20735.
  O-Succinyl-L-homoserine => 2-Oxobutanoate. O-Succinyl-L-homoserine + H2O <=> 2-Oxobutanoate + Succinate + Ammonia (R00999, EC 2.5.1.48). Catalysed by cystathionine gamma-synthase: FGW37_20735.
  2-Oxobutanoate <=> (S)-2-Aminobutanoate. (S)-2-Aminobutanoate + 2-Oxoglutarate <=> 2-Oxobutanoate + L-Glutamate (R10991, EC 2.6.1.42). Catalysed by branched-chain amino acid aminotransferase: FGW37_06235, FGW37_23320.
  (S)-2-Aminobutanoate => gamma-L-Glutamyl-L-2-aminobutyrate. ATP + L-Glutamate + (S)-2-Aminobutanoate <=> ADP + Orthophosphate + gamma-L-Glutamyl-L-2-aminobutyrate (R10993, EC 6.3.2.2). Catalysed by glutamate---cysteine ligase: egtA (FGW37_27945).
  O-Succinyl-L-homoserine => L-Homocysteine. O-Succinyl-L-homoserine + Hydrogen sulfide <=> L-Homocysteine + Succinate (R01288, EC 2.5.1.48). Catalysed by cystathionine gamma-synthase: FGW37_20735.
  L-Cysteine <=> Pyruvate. L-Cysteine + H2O <=> Hydrogen sulfide + Pyruvate + Ammonia (R00782, EC 4.4.1.1, 4.4.1.13, 4.4.1.28). Catalysed by cystathionine gamma-lyase: FGW37_16825; cysteine-S-conjugate beta-lyase: FGW37_02725; L-cysteine desulfidase: FGW37_28660.
  3-Sulfino-L-alanine => 3-Sulfinylpyruvate. 3-Sulfino-L-alanine + 2-Oxoglutarate <=> 3-Sulfinylpyruvate + L-Glutamate (R02619, EC 2.6.1.1). Catalysed by aspartate aminotransferase: FGW37_14345, FGW37_26145, FGW37_26630.
  Mercaptopyruvate => Pyruvate. Mercaptopyruvate + Thioredoxin <=> Hydrogen sulfide + Pyruvate + Thioredoxin disulfide (R03105, EC 2.8.1.2). Catalysed by thiosulfate/3-mercaptopyruvate sulfurtransferase: FGW37_18900, FGW37_24610.
  L-Cysteine <=> Mercaptopyruvate. L-Cysteine + 2-Oxoglutarate <=> Mercaptopyruvate + Glutamate (R00896, EC 2.6.1.1). Catalysed by aspartate aminotransferase: FGW37_14345, FGW37_26145, FGW37_26630.
  L-Cysteate <=> 3-Sulfopyruvate. L-Cysteate + 2-Oxoglutarate <=> 3-Sulfopyruvate + L-Glutamate (R02433, EC 2.6.1.1). Catalysed by aspartate aminotransferase: FGW37_14345, FGW37_26145, FGW37_26630.
  L-Cysteine <=> D-Cysteine (R00903, EC 5.1.1.10). Catalysed by amino-acid racemase: FGW37_01165.
  L-Cystine => Thiocysteine. L-Cystine + H2O <=> Pyruvate + Ammonia + Thiocysteine (R02408, EC 4.4.1.1, 4.4.1.13). Catalysed by cystathionine gamma-lyase: FGW37_16825; cysteine-S-conjugate beta-lyase: FGW37_02725.
  L-Serine => Dehydroalanine. L-Serine <=> Dehydroalanine + H2O (R00590, EC 4.3.1.17). Catalysed by L-serine dehydratase: FGW37_23035.
  O-Phospho-L-serine <=> 3-Phosphonooxypyruvate. O-Phospho-L-serine + 2-Oxoglutarate <=> 3-Phosphonooxypyruvate + L-Glutamate (R04173, EC 2.6.1.52). Catalysed by phosphoserine aminotransferase: serC (FGW37_19670).
  3-Phosphonooxypyruvate <=> 3-Phospho-D-glycerate. 3-Phospho-D-glycerate + NAD+ <=> 3-Phosphonooxypyruvate + NADH + H+ (R01513, EC 1.1.1.95). Catalysed by D-3-phosphoglycerate dehydrogenase / 2-oxoglutarate reductase: FGW37_01415, serA (FGW37_17830), FGW37_23245.
  O-Phospho-L-serine => L-Cysteine. O-Phospho-L-serine + Hydrogen sulfide <=> L-Cysteine + Orthophosphate (R07274, EC 2.5.1.47). Catalysed by cysteine synthase: FGW37_17550.
  O-Phospho-L-serine => S-Sulfo-L-cysteine. O-Phospho-L-serine + Thiosulfate <=> S-Sulfo-L-cysteine + Orthophosphate (R12092, EC 2.8.5.1). Catalysed by S-sulfo-L-cysteine synthase (3-phospho-L-serine-dependent): FGW37_29235.
  (2R)-3-Sulfolactate <=> 3-Sulfopyruvate. (2R)-3-Sulfolactate + NAD+ <=> 3-Sulfopyruvate + NADH + H+ (R07136, EC 1.1.1.37). Catalysed by malate dehydrogenase: FGW37_20090.

[Modules complete in this genome]
  Cysteine biosynthesis, serine => cysteine (M00021)
  Methionine degradation (M00035)
  Cysteine biosynthesis, homocysteine + serine => cysteine (M00338)
